Maackiain biosynthesis

Organism: Hordeum vulgare
Source: Plant Reactome R-HVU-1119395

Inferred computationally, by protein orthology, from the curated rice pathway; names of forms and residue numbers follow that pathway's proteins.

Part of: Secondary metabolism

Steps:

(1) 2'-hydroxypseudobaptigenin+NADPH->(-)-sophorol+NADP+
Inputs: 2'-hydroxypseudobaptigenin + NADPH
Outputs: (-)-sophorol + NADP+
Compartment: cytosol
Enzyme or catalyst: LOC123446710, 2'-hydroxyisoflavone reductase activity (EC 1.3.1.45)

Participating genes (1): LOC123446710